L-arginine degradation via ADI pathway in Lentzea tibetensis

Class: Amino-acid degradation. Proteins placed by automatic annotation (unreviewed entries).

Sub-pathway: carbamoyl phosphate from L-arginine
Step 1 of 2: arginine deiminase (EC 3.5.3.6). Genes: arcA (FKR81_06395, A0A563EZG4)
  L-arginine + H2O = L-citrulline + NH4(+) [RHEA:19597]
